External stimuli response > biotic stress > pathogen-associated molecular pattern (PAMP) > PTI (pattern-triggered immunity) network > bacterial elicitor response > PCRK kinase
Arabidopsis thaliana, MapMan bin assignment (Mercator4 X4, Ensembl Plants 39)

Identifier: 26.6.1.1.1.5
Parent bin: External stimuli response > biotic stress > pathogen-associated molecular pattern (PAMP) > PTI (pattern-triggered immunity) network > bacterial elicitor response

Genes assigned to this bin (3):
- AT2G39110 (Protein kinase superfamily protein)
- AT3G09830 (Protein kinase superfamily protein)
- AT5G03320 (Protein kinase superfamily protein)
